A KEGG organism pathway
Organism: Thermomonas aquatica (Prokaryotes > Bacteria > other Gammaproteobacteria > Thermomonas)
Genes are placed on KEGG's reference pathway by orthology. The organism may not use every step.

Reaction sequence 1 (genes listed for only part of it)
1. L-Tryptophan => L-Formylkynurenine. L-Tryptophan + Oxygen <=> L-Formylkynurenine (R00678, EC 1.13.11.11). Catalysed by tryptophan 2,3-dioxygenase: FHQ07_06810.
2. L-Formylkynurenine => L-Kynurenine. Reaction R01959. No gene is listed for this step.
3. L-Kynurenine => 3-Hydroxy-L-kynurenine. L-Kynurenine + Oxygen + NADPH + H+ <=> 3-Hydroxy-L-kynurenine + NADP+ + H2O (R01960, EC 1.14.13.9). Catalysed by kynurenine 3-monooxygenase: FHQ07_01275.
4. 3-Hydroxy-L-kynurenine => 3-Hydroxyanthranilate. 3-Hydroxy-L-kynurenine + H2O <=> 3-Hydroxyanthranilate + L-Alanine (R02668, EC 3.7.1.3). Catalysed by kynureninase: kynU (FHQ07_01270).
5. 3-Hydroxyanthranilate => 2-Amino-3-carboxymuconate semialdehyde. 3-Hydroxyanthranilate + Oxygen <=> 2-Amino-3-carboxymuconate semialdehyde (R02665, EC 1.13.11.6). Catalysed by 3-hydroxyanthranilate 3,4-dioxygenase: FHQ07_01260.
6. 2-Amino-3-carboxymuconate semialdehyde => 2-Aminomuconate semialdehyde. 2-Amino-3-carboxymuconate semialdehyde <=> 2-Aminomuconate semialdehyde + CO2 (R04323, EC 4.1.1.45). Catalysed by aminocarboxymuconate-semialdehyde decarboxylase: FHQ07_01265.
7. 2-Aminomuconate semialdehyde => 2-Aminomuconate. 2-Aminomuconate semialdehyde + NAD+ + H2O <=> 2-Aminomuconate + H+ + NADH (R03889, EC 1.2.1.32). Catalysed by aminomuconate-semialdehyde/2-hydroxymuconate-6-semialdehyde dehydrogenase: FHQ07_01245.

Further reactions
- 3-Hydroxyanthranilate => Cinnavalininate. 2 3-Hydroxyanthranilate + 4 Oxygen <=> Cinnavalininate + 2 Superoxide + 2 Hydrogen peroxide + 2 H+ (R02670, EC 1.11.1.21). Catalysed by catalase-peroxidase: katG (FHQ07_13590).
- (Indol-3-yl)acetamide => Indole-3-acetate. (Indol-3-yl)acetamide + H2O <=> Indole-3-acetate + Ammonia (R03096, EC 3.5.1.4). Catalysed by amidase: FHQ07_04715.
- L-Formylkynurenine => Formylanthranilate. L-Formylkynurenine + H2O <=> Formylanthranilate + L-Alanine (R03936, EC 3.7.1.3). Catalysed by kynureninase: kynU.
- L-Kynurenine => Anthranilate. L-Kynurenine + H2O <=> Anthranilate + L-Alanine (R00987, EC 3.7.1.3). Catalysed by kynureninase: kynU.
- 3-Hydroxykynurenamine => 4,8-Dihydroxyquinoline. 3-Hydroxykynurenamine + Oxygen <=> 4,8-Dihydroxyquinoline + Ammonia + Hydrogen peroxide (R04907, EC 1.4.3.4). Catalysed by monoamine oxidase: FHQ07_10600.
- 2-Oxoadipate => Glutaryl-CoA. 2-Oxoadipate + CoA + NAD+ <=> Glutaryl-CoA + CO2 + NADH + H+ (R01933, EC 1.2.1.-). Catalysed by dihydrolipoyl dehydrogenase: lpdA (FHQ07_01435), lpdA (FHQ07_10140); 2-oxoglutarate dehydrogenase E2 component (dihydrolipoamide succinyltransferase): sucB (FHQ07_01430).
- Glutaryl-CoA => Crotonoyl-CoA. Glutaryl-CoA + Electron-transferring flavoprotein <=> Crotonoyl-CoA + Reduced electron-transferring flavoprotein + CO2 (R02488, EC 1.3.8.6). Catalysed by glutaryl-CoA dehydrogenase: FHQ07_00025.
- Crotonoyl-CoA => (S)-3-Hydroxybutanoyl-CoA. (S)-3-Hydroxybutanoyl-CoA <=> Crotonoyl-CoA + H2O (R03026, EC 4.2.1.17). Catalysed by 3-hydroxyacyl-CoA dehydrogenase / enoyl-CoA hydratase / 3-hydroxybutyryl-CoA epimerase: FHQ07_03080.
- (S)-3-Hydroxybutanoyl-CoA => Acetoacetyl-CoA. (S)-3-Hydroxybutanoyl-CoA + NAD+ <=> Acetoacetyl-CoA + NADH + H+ (R01975, EC 1.1.1.35). Catalysed by 3-hydroxyacyl-CoA dehydrogenase / enoyl-CoA hydratase / 3-hydroxybutyryl-CoA epimerase: FHQ07_03080.
- Acetoacetyl-CoA => Acetyl-CoA. 2 Acetyl-CoA <=> CoA + Acetoacetyl-CoA (R00238, EC 2.3.1.9). Catalysed by acetyl-CoA C-acetyltransferase: FHQ07_02280, FHQ07_08040.
- 2-Aminomuconate => gamma-Oxalocrotonate. 2-Aminomuconate + H2O <=> gamma-Oxalocrotonate + Ammonia (R03887, EC 3.5.99.5). Catalysed by 2-aminomuconate deaminase: FHQ07_01255.
- 5-Hydroxykynurenamine => 4,6-Dihydroxyquinoline. 5-Hydroxykynurenamine + H2O + Oxygen <=> 4,6-Dihydroxyquinoline + Ammonia + Hydrogen peroxide + H2O (R04908, EC 1.4.3.4). Catalysed by monoamine oxidase: FHQ07_10600.
- Serotonin => 5-Hydroxyindoleacetaldehyde. Serotonin + H2O + Oxygen <=> 5-Hydroxyindoleacetaldehyde + Ammonia + Hydrogen peroxide (R02908, EC 1.4.3.4). Catalysed by monoamine oxidase: FHQ07_10600.
- Tryptamine => Indole-3-acetaldehyde. Tryptamine + H2O + Oxygen <=> Indole-3-acetaldehyde + Ammonia + Hydrogen peroxide (R02173, EC 1.4.3.4). Catalysed by monoamine oxidase: FHQ07_10600.

The pathway described above: Tryptophan metabolism - Thermomonas aquatica
KEGG pathway thes00380
Class: Metabolism > Amino acid metabolism
